1,6-anhydro-N-acetylmuramate degradation in Pseudogulbenkiania ferrooxidans 2002

Class: Amino-sugar metabolism. Proteins placed by automatic annotation (unreviewed entries).

Member: anhydro-N-acetylmuramic acid kinase (EC 2.7.1.170). Genes: anmK (FuraDRAFT_0719, B9Z0U7)
  1,6-anhydro-N-acetyl-beta-muramate + ATP + H2O = N-acetyl-D-muramate 6-phosphate + ADP + H(+) [RHEA:24952]
